Cell wall organisation > cellulose > cellulose synthase complex (CSC) > CSC trafficking > regulatory protein (PATROL1)
Calamus simplicifolius, MapMan bin assignment (PLAZA 5.0)

Identifier: 21.1.1.3.2
Parent bin: Cell wall organisation > cellulose > cellulose synthase complex (CSC) > CSC trafficking

Genes assigned to this bin (1):
- CALSI_Maker00005714
